Organism: Streptomyces inhibens. Proteins placed by automatic annotation (unreviewed entries).

Sub-pathway: menaquinol from 1,4-dihydroxy-2-naphthoate
Step 2 of 2: demethylmenaquinone methyltransferase (EC 2.1.1.163). Genes: menG (DY245_21645, A0A371Q0V1)
  a 2-demethylmenaquinol + S-adenosyl-L-methionine = a menaquinol + S-adenosyl-L-homocysteine + H(+) [RHEA:42640]

Not placed at a step:
Member: aminodeoxyfutalosine synthase (EC 2.5.1.120). Genes: mqnE (DY245_21775, A0A371Q0V3)
  3-[(1-carboxyvinyl)-oxy]benzoate + S-adenosyl-L-methionine + H2O = 6-amino-6-deoxyfutalosine + hydrogencarbonate + L-methionine + H(+) [RHEA:33075]
Member: cyclic dehypoxanthinyl futalosine synthase (EC 1.21.98.1). Genes: mqnC (DY245_21655, A0A371Q0W3)
  dehypoxanthine futalosine + S-adenosyl-L-methionine = cyclic dehypoxanthinylfutalosinate + 5'-deoxyadenosine + L-methionine + H(+) [RHEA:33083]
Member: 5,8-dihydroxy-2-naphthoate synthase (EC 4.1.99.29). Genes: mqnD (DY245_21890, A0A371Q0M8)
  cyclic dehypoxanthinylfutalosinate = 1,4-dihydroxy-6-naphthoate + dihydroxyacetone [RHEA:33087]
Member: chorismate dehydratase (EC 4.2.1.151). Genes: mqnA (DY245_21670, A0A371Q0S0)
  chorismate = 3-[(1-carboxyvinyl)-oxy]benzoate + H2O [RHEA:40051]
Other members. Genes: menC (DY245_08455, A0A371Q7Z0)

Pathway: menaquinone biosynthesis (quinol/quinone metabolism) in Streptomyces inhibens.
